GDP-L-fucose biosynthesis via de novo pathway in Tannerella sp. oral taxon BU063 isolate Cell 6/7/9

Class: Nucleotide-sugar biosynthesis. Proteins placed by automatic annotation (unreviewed entries).

Sub-pathway: GDP-L-fucose from GDP-alpha-D-mannose
Step 2 of 2: GDP-L-fucose synthase (EC 1.1.1.271). Genes: fcl (T231_16785, W2CM37)
  GDP-beta-L-fucose + NADP(+) = GDP-4-dehydro-alpha-D-rhamnose + NADPH + H(+) [RHEA:18885]
